Pathway: Nicotinate and nicotinamide metabolism - Pectobacterium araliae
KEGG pathway parl00760
Organism: Pectobacterium araliae (Prokaryotes > Bacteria > Enterobacteria > Pectobacterium)
Derived from the reference map by orthology, which does not show that the pathway is active here.
Only part of this genome's gene assignments is listed here.
Class: Metabolism > Metabolism of cofactors and vitamins

NAD biosynthesis, aspartate => quinolinate => NAD (module M00115, complete in this genome):
Step 1: L-Aspartate => Iminoaspartate. L-Aspartate + Oxygen <=> Iminoaspartate + Hydrogen peroxide (R00481, EC 1.4.3.16). Catalysed by L-aspartate oxidase: nadB (PEC302110_28780).
Step 2: Iminoaspartate => Quinolinate. Quinolinate + 2 H2O + Orthophosphate <=> Iminoaspartate + Glycerone phosphate (R04292, EC 2.5.1.72). Catalysed by quinolinate synthase: nadA (PEC302110_12330).
Step 3: Quinolinate => Nicotinate D-ribonucleotide. Nicotinate D-ribonucleotide + Diphosphate + CO2 <=> Quinolinate + 5-Phospho-alpha-D-ribose 1-diphosphate (R03348, EC 2.4.2.19). Catalysed by nicotinate-nucleotide pyrophosphorylase (carboxylating): nadC (PEC302110_33290).
Step 4: Nicotinate D-ribonucleotide <=> Deamino-NAD+. ATP + Nicotinate D-ribonucleotide <=> Diphosphate + Deamino-NAD+ (R03005, EC 2.7.7.1, 2.7.7.18). Catalysed by nicotinate-nucleotide adenylyltransferase: nadD (PEC302110_11710); HTH-type transcriptional regulator, transcriptional repressor of NAD biosynthesis genes: nadR (PEC302110_34900).
Step 5: Deamino-NAD+ => NAD+. ATP + Deamino-NAD+ + Ammonia <=> AMP + Diphosphate + NAD+ (R00189, EC 6.3.1.5). Catalysed by NAD+ synthase: nadE (PEC302110_18940).

Further reactions:
Nicotinate D-ribonucleotide <=> Nicotinate. Nicotinate D-ribonucleotide + Diphosphate + ADP + Orthophosphate <=> Nicotinate + 5-Phospho-alpha-D-ribose 1-diphosphate + ATP + H2O + H+ (R01724, EC 6.3.4.21). Catalysed by nicotinate phosphoribosyltransferase: pncB (PEC302110_17870).
Nicotinate D-ribonucleotide => Nicotinate D-ribonucleoside. Nicotinate D-ribonucleotide + H2O <=> Nicotinate D-ribonucleoside + Orthophosphate (R03346, EC 3.1.3.5). Catalysed by 5'-nucleotidase / UDP-sugar diphosphatase: ushA (PEC302110_10660).
Nicotinate D-ribonucleoside <=> Nicotinate. Nicotinate D-ribonucleoside + Orthophosphate <=> Nicotinate + alpha-D-Ribose 1-phosphate + H+ (R02295, EC 2.4.2.1). Catalysed by purine-nucleoside phosphorylase: deoD (PEC302110_06380).
Deamino-NAD+ => Nicotinate D-ribonucleotide. Deamino-NAD+ + H2O <=> AMP + Nicotinate D-ribonucleotide (R03004, EC 3.6.1.22, 3.6.1.9). Catalysed by NAD+ diphosphatase: nudC (PEC302110_37510); nucleoside triphosphate diphosphatase: mazG (PEC302110_31550).
Nicotinamide => Nicotinate. Nicotinamide + H2O <=> Nicotinate + Ammonia (R01268, EC 3.5.1.19). Catalysed by nicotinamidase/pyrazinamidase: pncA (PEC302110_19570).
NAD+ => Nicotinamide D-ribonucleotide. NAD+ + H2O <=> AMP + Nicotinamide D-ribonucleotide (R00103, EC 3.6.1.22, 3.6.1.9). Catalysed by NAD+ diphosphatase: nudC; nucleoside triphosphate diphosphatase: mazG.
Nicotinamide D-ribonucleotide <=> NAD+. ATP + Nicotinamide D-ribonucleotide <=> Diphosphate + NAD+ (R00137, EC 2.7.7.1, 2.7.7.18). Catalysed by nicotinate-nucleotide adenylyltransferase: nadD; HTH-type transcriptional regulator, transcriptional repressor of NAD biosynthesis genes: nadR.
NAD+ => NADP+. ATP + NAD+ <=> ADP + NADP+ (R00104, EC 2.7.1.23). Catalysed by NAD+ kinase: nadK (PEC302110_07580).
NAD+ <=> NADP+. NADPH + NAD+ <=> NADP+ + NADH (R00112, EC 1.6.1.1). Catalysed by NAD(P) transhydrogenase: sthA (PEC302110_38220).
NAD+ => Nicotinamide. NAD+ + Histone N6-acetyl-L-lysine + H2O <=> Nicotinamide + Histone-L-lysine + O-Acetyl-ADP-ribose + H+ (R10633, EC 2.3.1.286). Catalysed by NAD-dependent protein deacetylase/lipoamidase: cobB (PEC302110_23790).
NAD+ => Nicotinamide. NAD+ + Protein N6-acetyl-L-lysine + H2O <=> Nicotinamide + Protein lysine + O-Acetyl-ADP-ribose + H+ (R10634, EC 2.3.1.286). Catalysed by NAD-dependent protein deacetylase/lipoamidase: cobB.
NAD+ <=> NADP+. NADPH + NAD+ + H+ <=> NADP+ + NADH + H+ (R13176, EC 7.1.1.1). Catalysed by proton-translocating NAD(P)+ transhydrogenase subunit alpha: pntA (PEC302110_20700); proton-translocating NAD(P)+ transhydrogenase subunit beta: pntB (PEC302110_20690).
Nicotinamide D-ribonucleotide => Nicotinate D-ribonucleotide. Nicotinamide D-ribonucleotide + H2O <=> Nicotinate D-ribonucleotide + Ammonia (R02322, EC 3.5.1.42). Catalysed by nicotinamide-nucleotide amidase: pncC (PEC302110_29660).
Nicotinamide D-ribonucleotide => Nicotinamide-beta-riboside. Nicotinamide D-ribonucleotide + H2O <=> Nicotinamide-beta-riboside + Orthophosphate (R02323, EC 3.1.3.5). Catalysed by 5'-nucleotidase / UDP-sugar diphosphatase: ushA.
Nicotinamide-beta-riboside <=> Nicotinamide. Nicotinamide-beta-riboside + Orthophosphate <=> Nicotinamide + alpha-D-Ribose 1-phosphate (R02294, EC 2.4.2.1). Catalysed by purine-nucleoside phosphorylase: deoD.
Nicotinamide-beta-riboside => Nicotinamide D-ribonucleotide. ATP + Nicotinamide-beta-riboside <=> ADP + Nicotinamide D-ribonucleotide (R02324, EC 2.7.1.22). Catalysed by HTH-type transcriptional regulator, transcriptional repressor of NAD biosynthesis genes: nadR.

Modules complete in this genome:
NAD biosynthesis, aspartate => quinolinate => NAD (M00115)
